L-phenylalanine biosynthesis in Heyndrickxia camelliae

Class: Amino-acid biosynthesis. Proteins placed by automatic annotation (unreviewed entries).

Sub-pathway: phenylpyruvate from prephenate
Step 1 of 1: prephenate dehydratase (EC 4.2.1.51). Genes: pheA (CWO92_10690, A0A2N3LKP4)
  prephenate + H(+) = 3-phenylpyruvate + CO2 + H2O [RHEA:21648]
